Organism: Pseudomonas spelaei. Proteins placed by automatic annotation (unreviewed entries).

Member: tRNA (guanine(46)-N(7))-methyltransferase (EC 2.1.1.33). Genes: trmB (GNF76_13870, A0A6I3WFV9)
  guanosine(46) in tRNA + S-adenosyl-L-methionine = N(7)-methylguanosine(46) in tRNA + S-adenosyl-L-homocysteine [RHEA:42708]

Pathway: N(7)-methylguanine-tRNA biosynthesis (trna modification) in Pseudomonas spelaei.
